MapMan bin: Amino acid metabolism > degradation > aromatic amino acid > tyrosine > maleylacetoacetate isomerase
Species: Hordeum vulgare
Database: MapMan bin assignment (PLAZA 5.0)
Identifier: 4.2.8.4.3
Parent bin: Amino acid metabolism > degradation > aromatic amino acid > tyrosine

Genes assigned to this bin (4):
Horvu_MOREX_5H01G465900, Horvu_MOREX_5H01G466000, Horvu_MOREX_5H01G069600, Horvu_MOREX_7H01G638300
